AGORA2 Fusicatenibacter saccharivorans ERR1022307: Galactose metabolism
Organism: Fusicatenibacter saccharivorans ERR1022307
6 reactions and 17 genes.

- Galactitol 1-phosphate + NAD+ ⇌ H+ + NADH + D-Tagatose 6-phosphate in the cytosol. Galactitol-1-phosphate dehydrogenase (EC 1.1.1.251), encoded by ERR1022307.contigs.RAST.CDS.2114.
- H2O + Lactose → D-Galactose + D-glucose in the cytosol. b-galactosidase (EC 3.2.1.23), encoded by ERR1022307.contigs.RAST.CDS.2767 or ERR1022307.contigs.RAST.CDS.2894 or ERR1022307.contigs.RAST.CDS.1439 or ERR1022307.contigs.RAST.CDS.3456 or ERR1022307.contigs.RAST.CDS.2738 or ERR1022307.contigs.RAST.CDS.821 or ERR1022307.contigs.RAST.CDS.1438 or ERR1022307.contigs.RAST.CDS.2828 or ERR1022307.contigs.RAST.CDS.2737 or ERR1022307.contigs.RAST.CDS.1193 or ERR1022307.contigs.RAST.CDS.176 or ERR1022307.contigs.RAST.CDS.2361.
- ATP + D-Galactose → ADP + D-galactopyranose 1-phosphate + H+ in the cytosol. Galactokinase (EC 2.7.1.6), encoded by ERR1022307.contigs.RAST.CDS.3011.
- D-galactopyranose 1-phosphate + H+ + UTP ⇌ Diphosphate + UDP-D-galactose(2-) in the cytosol. Galactose-1-Phosphate Uridylyltransferase (EC 2.7.7.10, 2.7.7.64), encoded by ERR1022307.contigs.RAST.CDS.3012.
- UDPglucose ⇌ UDP-D-galactose(2-) in the cytosol. UDPglucose 4-Epimerase (EC 5.1.3.2), encoded by ERR1022307.contigs.RAST.CDS.3013 or ERR1022307.contigs.RAST.CDS.3300.
- D-galactopyranose 1-phosphate + UDPglucose ⇌ D-Glucose 1-phosphate + UDP-D-galactose(2-) in the cytosol. UDPglucose-Hexose-1-Phosphate Uridylyltransferase (EC 2.7.7.12), no gene assigned.

Genes: ERR1022307.contigs.RAST.CDS.3011, ERR1022307.contigs.RAST.CDS.3012, ERR1022307.contigs.RAST.CDS.2114, ERR1022307.contigs.RAST.CDS.2767, ERR1022307.contigs.RAST.CDS.2894, ERR1022307.contigs.RAST.CDS.1439, ERR1022307.contigs.RAST.CDS.3456, ERR1022307.contigs.RAST.CDS.2738, ERR1022307.contigs.RAST.CDS.821, ERR1022307.contigs.RAST.CDS.1438, ERR1022307.contigs.RAST.CDS.2828, ERR1022307.contigs.RAST.CDS.2737, ERR1022307.contigs.RAST.CDS.1193, ERR1022307.contigs.RAST.CDS.176, ERR1022307.contigs.RAST.CDS.2361, ERR1022307.contigs.RAST.CDS.3013, ERR1022307.contigs.RAST.CDS.3300